L-cysteine biosynthesis in Affinirhizobium straminoryzae

Class: Amino-acid biosynthesis. Proteins placed by automatic annotation (unreviewed entries).

Sub-pathway: L-cysteine from L-serine
Step 1 of 2: serine O-acetyltransferase (EC 2.3.1.30). Genes: cysE (FNA46_03855, A0A549TG23)
  L-serine + acetyl-CoA = O-acetyl-L-serine + CoA [RHEA:24560]
